Exchange and demand reactions in Thiomicrospira cyclica ALM1
Subsystem of EMBL GEMs Thiomicrospira cyclica ALM1, a genome-scale metabolic model of Thiomicrospira cyclica ALM1. It holds 104 reactions.

Boundary reactions, extracellular space, both ways: D-Glucose; H2O; H+; 2-Phosphoglycolate; D-Glycerate 2-phosphate; L-Leucine; 3-Phospho-D-glycerate; 4-Aminobenzoate; 4-Hydroxy-L-threonine; Chloride; 5-Methylthio-D-ribose; Acetaldehyde; Acetate; Choline; Cis-Aconitate; Phosphate; Ammonium; Allantoin; Maltose; D Arabinose; Fe3+; L-Lysine; L-Aspartate; L-Phenylalanine; Potassium; L-Proline; Cellobiose; Methanol; Butanol; Butyrate (n-C4:0); Benzoate; Calcium; 1,5-Diaminopentane; Citrate; Magnesium; Mn2+; Co2+; Zinc; Succinate; Formate; Cold adapted KDO(2)-lipid (A); Oxalate; CO2; Core oligosaccharide lipid A; Cytosine; Cu2+; O2; L-Cystathionine; L-Glutamate; D-Lactate; Deoxyribose; 1-deoxy-D-xylulose; Ethanolamine; Ethanol; H2; Fe2+; Formamide; D-Fructose; Sn-Glycero-3-phosphoethanolamine; D-Gluconate; D-Glucuronate; Glycerol; Guanine; Hydrogen sulfide; Protoheme; 4-Hydroxyphenylacetate; Hypoxanthine; Isocitrate; L-Isoleucine; Indole; Myo-Inositol; KDO(2)-lipid IV(A); KDO(2)-lipid (A); L-Lactate; Melibiose; Molybdate; Undecaprenyl diphosphate; Nitrite; Nitrate; Oxaloacetate; Phenylacetic acid; (R)-Pantothenate; L-Prolinylglycine; Pyridoxine; Pyruvate; Sulfate; L-Tyrosine; L-Valine; Raffinose; Spermidine; Shikimate; Sulfur; Tetrathionate; Toluene; Thiosulfate; Undecaprenyl phosphate; Xanthosine.

Boundary reactions, cytosol, leaves the system: 2-Octaprenyl-6-hydroxyphenol; 4-Hydroxy-benzyl alcohol; 5'-deoxyribose; Bis-molybdopterin guanine dinucleotide; 4-hydroxy-5-methyl-3(2H)-furanone; Lipoate (protein bound); Siroheme.